Organism: Rattus norvegicus (translated from human by orthology)
Evidence: text mining, prediction, high-throughput screens or automatic expansion of pathway diagrams; not curated as such by hand

Text-mined or predicted regulation:
- Lrrk2 acts on [this gene product] [Sparser; PMID 32104603]
- Transcription factors without a cited paper, each regulates transcription of [this gene product]: A6JCE7, Satb1 [ReMap, DoRothEA confidence D]; Foxa1, Gata3, Tfap2c [PAZAR, DoRothEA confidence D]

Target: Rab5a
Identifier: A0A8I5ZS76